# RNA biosynthesis > DNA-dependent RNA polymerase complexes > RNA polymerase I complex > subunit NRPA9

Organism: Cucumis sativus
Source: MapMan bin assignment (MapMan store resource 536)

Genes assigned to this bin (1):
- csav3_2g024260

Identifier: 15.1.1.6
Parent bin: RNA biosynthesis > DNA-dependent RNA polymerase complexes > RNA polymerase I complex
